S-adenosyl-L-methionine biosynthesis in Vandammella animalimorsus

Class: Amino-acid biosynthesis. Proteins placed by automatic annotation (unreviewed entries).

Sub-pathway: S-adenosyl-L-methionine from L-methionine
Step 1 of 1: methionine adenosyltransferase (EC 2.5.1.6). Genes: metK (CK625_05065, A0A2A2AIJ6)
  L-methionine + ATP + H2O = S-adenosyl-L-methionine + phosphate + diphosphate [RHEA:21080]
